MapMan bin: 6 > 1 > 5 > 8
Species: Solanum tuberosum
Database: MapMan bin assignment (Mercator4 v7, UniTato)
Identifier: 6.1.5.8
Parent bin: Nucleotide metabolism > purines > catabolism

Genes assigned to this bin (1):
- Soltu.DM.02G017810
